Urea degradation in Microlunatus antarcticus

Class: Nitrogen metabolism. Proteins placed by automatic annotation (unreviewed entries).

Sub-pathway: CO(2) and NH(3) from urea (urease route)
Step 1 of 1: urease (EC 3.5.1.5). Genes: FHX39_003310 (A0A7W5JXW9)
  urea + 2 H2O + H(+) = hydrogencarbonate + 2 NH4(+) [RHEA:20557]
